A KEGG organism pathway
Organism: Talaromyces marneffei (Eukaryotes > Fungi > Ascomycetes > Eurotiomycetes)
The steps and any description are KEGG's general ones. This genome's genes are matched to them by orthology.

[Genes]
- EYB26_001299: uncharacterized protein [K07466]
- EYB26_008291: uncharacterized protein [K04802]
- EYB26_005438: uncharacterized protein [K10742; EC 5.6.2.3, 3.1.-.-]
- EYB26_009022: uncharacterized protein [K04799; EC 3.1.-.-]
- EYB26_005781: uncharacterized protein [K10747; EC 6.5.1.1, 6.5.1.6, 6.5.1.7]
- EYB26_003523: uncharacterized protein [K02320; EC 2.7.7.7]
- EYB26_001852: uncharacterized protein [K02321]
- EYB26_009734: uncharacterized protein [K02684; EC 2.7.7.102]
- EYB26_008348: uncharacterized protein [K02685]
- EYB26_002318: uncharacterized protein [K02327; EC 2.7.7.7]
- EYB26_007102: uncharacterized protein [K02328]
- EYB26_002046: uncharacterized protein [K03505]
- EYB26_003330: uncharacterized protein [K02324; EC 2.7.7.7]
- EYB26_001313: uncharacterized protein [K02325; EC 2.7.7.7]
- EYB26_000344: uncharacterized protein [K02540; EC 5.6.2.3]
- EYB26_008191: uncharacterized protein [K02541; EC 5.6.2.3]
- EYB26_001359: uncharacterized protein [K02212; EC 5.6.2.3]
- EYB26_004146: uncharacterized protein [K02209; EC 5.6.2.3]
- EYB26_001818: uncharacterized protein [K02542; EC 5.6.2.3]
- EYB26_005546: uncharacterized protein [K02210; EC 5.6.2.3]
- EYB26_008408: uncharacterized protein [K10739]
- EYB26_007316: uncharacterized protein [K10754]
- EYB26_009654: uncharacterized protein [K10755]
- EYB26_009819: uncharacterized protein [K10755]
- EYB26_005156: uncharacterized protein [K10756]
- EYB26_007313: uncharacterized protein [K10756]
- EYB26_006941: uncharacterized protein [K10743; EC 3.1.26.4]
- EYB26_005806: uncharacterized protein [K10745]

The pathway described above: DNA replication - Talaromyces marneffei
KEGG pathway tmf03030
Class: Genetic Information Processing > Replication and repair
